Organism: Salinibacillus kushneri. Proteins placed by automatic annotation (unreviewed entries).

Sub-pathway: L-threonine from L-aspartate
Step 1 of 5: aspartate kinase (EC 2.7.2.4). Genes: SAMN05421676_104297 (A0A1I0E4M9), SAMN05421676_10633 (A0A1I0FPL9)
  L-aspartate + ATP = 4-phospho-L-aspartate + ADP [RHEA:23776]
Step 2 of 5: aspartate-semialdehyde dehydrogenase (EC 1.2.1.11). Genes: asd (SAMN05421676_104298, A0A1I0E4T3)
  L-aspartate 4-semialdehyde + phosphate + NADP(+) = 4-phospho-L-aspartate + NADPH + H(+) [RHEA:24284]
Step 3 of 5: homoserine dehydrogenase (EC 1.1.1.3). Genes: SAMN05421676_101117 (A0A1H9YCX1), SAMN05421676_103153 (A0A1I0CG10)
  L-homoserine + NADP(+) = L-aspartate 4-semialdehyde + NADPH + H(+) [RHEA:15761]
Step 4 of 5: homoserine kinase (EC 2.7.1.39). Genes: thrB (SAMN05421676_10165, A0A1H9Y7Y1)
  L-homoserine + ATP = O-phospho-L-homoserine + ADP + H(+) [RHEA:13985]
Step 5 of 5: threonine synthase (EC 4.2.3.1). Genes: SAMN05421676_10166 (A0A1H9Y814)
  O-phospho-L-homoserine + H2O = L-threonine + phosphate [RHEA:10840]

Pathway: L-threonine biosynthesis (amino-acid biosynthesis) in Salinibacillus kushneri.
